Organism: Beta vulgaris
Source: MapMan bin assignment (PLAZA 5.0)

Genes assigned to this bin (1):
- EL10Ac5g11725

MapMan bin: RNA biosynthesis > DNA-dependent RNA polymerase (Pol) complexes > Pol I-V shared regulatory components > subunit 12
Identifier: 15.1.6.10
Parent bin: RNA biosynthesis > DNA-dependent RNA polymerase (Pol) complexes > Pol I-V shared regulatory components
